# Nucleotide excision repair - Plasmodium falciparum 3D7
KEGG pathway pfa03420
Organism: Plasmodium falciparum 3D7 (Eukaryotes > Protists > Alveolates > Apicomplexans)
Derived from the reference map by orthology, which does not show that the pathway is active here.
Class: Genetic Information Processing > Replication and repair

Nucleotide excision repair (NER) is a mechanism to recognize and repair bulky DNA damage caused by compounds, environmental carcinogens, and exposure to UV-light. In humans hereditary defects in the NER pathway are linked to at least three diseases: xeroderma pigmentosum (XP), Cockayne syndrome (CS), and trichothiodystrophy (TTD). The repair of damaged DNA involves at least 30 polypeptides within two different sub-pathways of NER known as transcription-coupled repair (TCR-NER) and global genome repair (GGR-NER). TCR refers to the expedited repair of lesions located in the actively transcribed strand of genes by RNA polymerase II (RNAP II). In GGR-NER the first step of damage recognition involves XPC-hHR23B complex together with XPE complex (in prokaryotes, uvrAB complex). The following steps of GGR-NER and TCR-NER are similar.

## Genes
- PF3D7_0514100: ATP-dependent DNA helicase UvrD [K03657; EC 5.6.2.4]
- PF3D7_0319100: E3 ubiquitin-protein ligase RBX1, putative [K03868; EC 2.3.2.32]
- PF3D7_1011700: DNA repair protein RAD23, putative [K10839]
- PF3D7_0318200: DNA-directed RNA polymerase II subunit RPB1 [K03006; EC 2.7.7.6]
- PF3D7_0215700: DNA-directed RNA polymerase II subunit RPB2, putative [K03010; EC 2.7.7.6]
- PF3D7_0923000: DNA-directed RNA polymerase II subunit RPB3, putative [K03011]
- PF3D7_0205500: DNA-directed RNA polymerase II 16 kDa subunit, putative [K03012]
- PF3D7_1364800: DNA-directed RNA polymerases I, II, and III subunit RPABC1, putative [K03013]
- PF3D7_0303300: DNA-directed RNA polymerases I, II, and III subunit RPABC2, putative [K03014]
- PF3D7_1027400: DNA-directed RNA polymerase II subunit RPB7, putative [K03015]
- PF3D7_1213700: DNA-directed RNA polymerases I, II, and III subunit RPABC3, putative [K03016]
- PF3D7_0110400: DNA-directed RNA polymerase II subunit RPB9, putative [K03017]
- PF3D7_0708100: DNA-directed RNA polymerases I, II, and III subunit RPABC5, putative [K03007]
- PF3D7_1342700: DNA-directed RNA polymerases I, II, and III subunit RPABC4, putative [K03009]
- PF3D7_1304900: DNA-directed RNA polymerase II subunit RPB11, putative [K03008]
- PF3D7_1014400: MO15-related protein kinase [K02202; EC 2.7.11.22, 2.7.11.23]
- PF3D7_0512300: CDK-activating kinase assembly factor MAT1 [K10842]
- PF3D7_1463700: cyclin 1 [K06634]
- PF3D7_1037600: TFIIH basal transcription factor complex helicase XPB subunit, putative [K10843; EC 5.6.2.4]
- PF3D7_0934100: TFIIH basal transcription factor complex helicase XPD subunit [K10844; EC 5.6.2.3]
- PF3D7_1441900: RNA polymerase II transcription factor B subunit 5, putative [K10845]
- PF3D7_1314900: general transcription factor IIH subunit 2 [K03142]
- PF3D7_1353500: RNA polymerase II transcription factor B subunit 4, putative [K03143]
- PF3D7_1244200: RNA polymerase II transcription factor B subunit 2, putative [K03144]
- PF3D7_0206000: DNA repair protein RAD2, putative [K10846]
- PF3D7_0409600: replication protein A1, large subunit [K07466]
- PF3D7_1442100: replication factor A protein 3, putative [K10740]
- PF3D7_1368800: DNA repair endonuclease XPF, putative [K10848; EC 3.1.-.-]
- PF3D7_0203300: ERCC1 nucleotide excision repair protein, putative [K10849]
- PF3D7_1017000: DNA polymerase delta catalytic subunit [K02327; EC 2.7.7.7]
- PF3D7_0308000: DNA polymerase delta small subunit, putative [K02328]
- PF3D7_0630300: DNA polymerase epsilon catalytic subunit A, putative [K02324; EC 2.7.7.7]
- PF3D7_1234300: DNA polymerase epsilon subunit B, putative [K02325; EC 2.7.7.7]
- PF3D7_1361900: proliferating cell nuclear antigen 1 [K04802]
- PF3D7_1226600: proliferating cell nuclear antigen 2 [K04802]
- PF3D7_0219600: replication factor C subunit 1, putative [K10754]
- PF3D7_0218000: replication factor C subunit 2, putative [K10755]
- PF3D7_1241700: replication factor C subunit 4, putative [K10755]
- PF3D7_1463200: replication factor C subunit 3, putative [K10756]
- PF3D7_1111100: replication factor C subunit 5, putative [K10756]
- PF3D7_1304100: DNA ligase I [K10747; EC 6.5.1.1, 6.5.1.6, 6.5.1.7]

## Related pathways
- RNA polymerase; Ubiquitin mediated proteolysis

## References
- Sugasawa K. [Molecular mechanism of mammalian nucleotide excision repair] Tanpakushitsu Kakusan Koso 46:893-901 (2001)
- Nakatsu Y. [Transcription-coupled repair and Cockayne syndrome] Tanpakushitsu Kakusan Koso 46:908-15 (2001)
- Nakagawa N et al. [Structure and function of DNA repair enzyme UvrB from Thermus thermophilus HB8] Tanpakushitsu Kakusan Koso 46:968-75 (2001)
- Kraemer KH et al. Xeroderma pigmentosum, trichothiodystrophy and Cockayne syndrome: a complex genotype-phenotype relationship. Neuroscience 145:1388-96 (2007) doi:10.1016/j.neuroscience.2006.12.020
- Saldivar JS et al. Nucleotide excision repair pathway review I: implications in ovarian cancer and platinum sensitivity. Gynecol Oncol 107:S56-71 (2007) doi:10.1016/j.ygyno.2007.07.043
- Sugasawa K. [DNA repair pathways involving Cul4A ubiquitin ligases] Tanpakushitsu Kakusan Koso 51:1339-44 (2006)
- Ito S et al. [Cross-talk between DNA repair and transcription: molecular mechanism and disorders] Tanpakushitsu Kakusan Koso 52:1823-31 (2007)
